Clusters of the STRING functional association network
Organism: Aegilops tauschii

Mixed, incl. Peptidase M28, and SAM-dependent methyltransferase DRM: A0A452XCB8 (SAM-dependent MTase DRM-type domain-containing protein); A0A452XDV7 (Uncharacterized protein); A0A452XSY5 (PWWP domain-containing protein); A0A452XSY7 (Uncharacterized protein); A0A452Y1Q7 (Uncharacterized protein); A0A452ZAE8 (PWWP domain-containing protein); A0A453AE31 (FAD-binding PCMH-type domain-containing protein); A0A453BIE4 (Peptidase_M28 domain-containing protein); A0A453BMZ0 (Uncharacterized protein); A0A453C722 (Uncharacterized protein); A0A453CHK6 (Peptidase_M28 domain-containing protein); A0A453DYT9 (XH domain-containing protein); A0A453F1P3 (Uncharacterized protein); A0A453FF41 (Uncharacterized protein); A0A453FFC3 (Uncharacterized protein); A0A453FFL3 (Uncharacterized protein); A0A453FFZ4 (Uncharacterized protein); A0A453GHX8 (Uncharacterized protein); A0A453GJA5 (FBA_3 domain-containing protein); A0A453H7G3 (SAM-dependent MTase DRM-type domain-containing protein); A0A453HNR6 (Uncharacterized protein); A0A453HS42 (Ferritin); A0A453JCQ7 (FAD-binding PCMH-type domain-containing protein); A0A453KZL9 (Uncharacterized protein); A0A453M0K6 (Uncharacterized protein); A0A453NCQ8 (SAM-dependent MTase DRM-type domain-containing protein); A0A453NKC1 (SAM-dependent MTase DRM-type domain-containing protein); A0A453PLM9 (XH domain-containing protein); A0A453PRF4 (Uncharacterized protein); A0A453QTZ9 (AB hydrolase-1 domain-containing protein); A0A453QUW0 (Hydrophob_seed domain-containing protein); A0A453SET3 (FAD-binding PCMH-type domain-containing protein); A0A453T0Y9 (BBE domain-containing protein); A0A453T2J4 (XS domain-containing protein)
Mixed, incl. Peptidase M28, and Factor of DNA methylation 1-5/IDN2: A0A452XDV7 (Uncharacterized protein); A0A452XSY5 (PWWP domain-containing protein); A0A452XSY7 (Uncharacterized protein); A0A452Y1Q7 (Uncharacterized protein); A0A452ZAE8 (PWWP domain-containing protein); A0A453AE31 (FAD-binding PCMH-type domain-containing protein); A0A453BIE4 (Peptidase_M28 domain-containing protein); A0A453BMZ0 (Uncharacterized protein); A0A453C722 (Uncharacterized protein); A0A453CHK6 (Peptidase_M28 domain-containing protein); A0A453DYT9 (XH domain-containing protein); A0A453F1P3 (Uncharacterized protein); A0A453FF41 (Uncharacterized protein); A0A453FFC3 (Uncharacterized protein); A0A453FFL3 (Uncharacterized protein); A0A453FFZ4 (Uncharacterized protein); A0A453GHX8 (Uncharacterized protein); A0A453GJA5 (FBA_3 domain-containing protein); A0A453H7G3 (SAM-dependent MTase DRM-type domain-containing protein); A0A453HS42 (Ferritin); A0A453M0K6 (Uncharacterized protein); A0A453NCQ8 (SAM-dependent MTase DRM-type domain-containing protein); A0A453NKC1 (SAM-dependent MTase DRM-type domain-containing protein); A0A453PLM9 (XH domain-containing protein); A0A453QTZ9 (AB hydrolase-1 domain-containing protein); A0A453QUW0 (Hydrophob_seed domain-containing protein); A0A453T0Y9 (BBE domain-containing protein); A0A453T2J4 (XS domain-containing protein)
Mixed, incl. Peptidase M28, and XH domain: A0A452XDV7 (Uncharacterized protein); A0A452XSY5 (PWWP domain-containing protein); A0A452XSY7 (Uncharacterized protein); A0A452Y1Q7 (Uncharacterized protein); A0A453AE31 (FAD-binding PCMH-type domain-containing protein); A0A453BIE4 (Peptidase_M28 domain-containing protein); A0A453BMZ0 (Uncharacterized protein); A0A453CHK6 (Peptidase_M28 domain-containing protein); A0A453DYT9 (XH domain-containing protein); A0A453F1P3 (Uncharacterized protein); A0A453FF41 (Uncharacterized protein); A0A453FFL3 (Uncharacterized protein); A0A453FFZ4 (Uncharacterized protein); A0A453GHX8 (Uncharacterized protein); A0A453GJA5 (FBA_3 domain-containing protein); A0A453M0K6 (Uncharacterized protein); A0A453NCQ8 (SAM-dependent MTase DRM-type domain-containing protein); A0A453NKC1 (SAM-dependent MTase DRM-type domain-containing protein); A0A453PLM9 (XH domain-containing protein); A0A453QTZ9 (AB hydrolase-1 domain-containing protein); A0A453QUW0 (Hydrophob_seed domain-containing protein); A0A453T0Y9 (BBE domain-containing protein)
Mixed, incl. Peptidase M28, and SAM-dependent methyltransferase DRM: A0A452XDV7 (Uncharacterized protein); A0A452XSY7 (Uncharacterized protein); A0A452Y1Q7 (Uncharacterized protein); A0A453AE31 (FAD-binding PCMH-type domain-containing protein); A0A453BIE4 (Peptidase_M28 domain-containing protein); A0A453BMZ0 (Uncharacterized protein); A0A453CHK6 (Peptidase_M28 domain-containing protein); A0A453DYT9 (XH domain-containing protein); A0A453FF41 (Uncharacterized protein); A0A453FFL3 (Uncharacterized protein); A0A453FFZ4 (Uncharacterized protein); A0A453GHX8 (Uncharacterized protein); A0A453NCQ8 (SAM-dependent MTase DRM-type domain-containing protein); A0A453NKC1 (SAM-dependent MTase DRM-type domain-containing protein); A0A453PLM9 (XH domain-containing protein); A0A453QTZ9 (AB hydrolase-1 domain-containing protein); A0A453QUW0 (Hydrophob_seed domain-containing protein)
Peptidase M28, and XH domain: A0A452XDV7 (Uncharacterized protein); A0A452Y1Q7 (Uncharacterized protein); A0A453BIE4 (Peptidase_M28 domain-containing protein); A0A453BMZ0 (Uncharacterized protein); A0A453DYT9 (XH domain-containing protein); A0A453FF41 (Uncharacterized protein); A0A453FFL3 (Uncharacterized protein); A0A453NCQ8 (SAM-dependent MTase DRM-type domain-containing protein); A0A453NKC1 (SAM-dependent MTase DRM-type domain-containing protein); A0A453PLM9 (XH domain-containing protein); A0A453QUW0 (Hydrophob_seed domain-containing protein)
Peptidase M28, and XH domain: A0A452XDV7 (Uncharacterized protein); A0A453BIE4 (Peptidase_M28 domain-containing protein); A0A453BMZ0 (Uncharacterized protein); A0A453FFL3 (Uncharacterized protein); A0A453NKC1 (SAM-dependent MTase DRM-type domain-containing protein); A0A453PLM9 (XH domain-containing protein)
Glutamate carboxypeptidase 2-like, and XH domain: A0A452Y1Q7 (Uncharacterized protein); A0A453DYT9 (XH domain-containing protein); A0A453FF41 (Uncharacterized protein); A0A453NCQ8 (SAM-dependent MTase DRM-type domain-containing protein); A0A453QUW0 (Hydrophob_seed domain-containing protein)
Mixed, incl. Peptidase M28, and Peptidase S33: A0A452XSY7 (Uncharacterized protein); A0A453AE31 (FAD-binding PCMH-type domain-containing protein); A0A453CHK6 (Peptidase_M28 domain-containing protein); A0A453FFZ4 (Uncharacterized protein); A0A453GHX8 (Uncharacterized protein); A0A453QTZ9 (AB hydrolase-1 domain-containing protein)
Mixed, incl. Glutamate carboxypeptidase 2-like, and Histone H3-K27 trimethylation: A0A452XSY5 (PWWP domain-containing protein); A0A453F1P3 (Uncharacterized protein); A0A453GJA5 (FBA_3 domain-containing protein); A0A453M0K6 (Uncharacterized protein); A0A453T0Y9 (BBE domain-containing protein)
Prenylcysteine methylesterase activity, and carboxyl-O-methyltransferase activity: A0A452ZZS8 (Abhydrolase_3 domain-containing protein); A0A453CU27 (Protein-S-isoprenylcysteine O-methyltransferase); A0A453GYH1 (PWWP domain-containing protein); A0A453HVH7 (Uncharacterized protein); A0A453SLP4 (Abhydrolase_3 domain-containing protein)
Prenyltransferase activity, and Intramolecular lyase activity: A0A452Y573 (Uncharacterized protein); A0A452Z416 (Nudix hydrolase domain-containing protein); A0A452ZQP8 (Uncharacterized protein); A0A453A0W8 (Uncharacterized protein); A0A453AAD4 (Uncharacterized protein); A0A453AAF8 (Terpene_synth domain-containing protein); A0A453B146 (Amino_oxidase domain-containing protein); A0A453B7V4 (Uncharacterized protein); A0A453BC63 (Nudix hydrolase domain-containing protein); A0A453CRM7 (Uncharacterized protein); A0A453D607 (Uncharacterized protein); A0A453DBJ4 (Uncharacterized protein); A0A453EP01 (FAD_binding_3 domain-containing protein); A0A453F9Y7 (Uncharacterized protein); A0A453FAR2 (Uncharacterized protein); A0A453FYL5 (Alkyl transferase); A0A453H1J1 (Uncharacterized protein); A0A453IQ28 (Dirigent protein); A0A453IRA8 (Uncharacterized protein); A0A453ITV9 (Uncharacterized protein); A0A453J903 (Alkyl transferase); A0A453JBJ1 (Alkyl transferase); A0A453JJ27 (Uncharacterized protein); A0A453JRQ8 (Uncharacterized protein); A0A453LT07 (Uncharacterized protein); A0A453M389 (Diphosphomevalonate decarboxylase); A0A453M5C4 (Uncharacterized protein); A0A453MGE5 (Amino_oxidase domain-containing protein); A0A453MYQ5 (Uncharacterized protein); A0A453N0J2 (Uncharacterized protein); A0A453N6R7 (Uncharacterized protein); A0A453N729 (Uncharacterized protein); A0A453NLE8 (Uncharacterized protein); A0A453NR17 (Uncharacterized protein); A0A453P927 (Uncharacterized protein); A0A453Q761 (4-hydroxybenzoate polyprenyltransferase, mitochondrial); A0A453QAH1 (Uncharacterized protein); A0A453QTZ7 (Uncharacterized protein); A0A453QUU4 (Alkyl transferase); A0A453RF35 (PDZ domain-containing protein); A0A453SI82 (MDD_C domain-containing protein); A0A453SWU3 (Uncharacterized protein); A0A453T5M4 (Uncharacterized protein); A0A453T7Q6 (Uncharacterized protein); A0A453TBK3 (Terpene_synth_C domain-containing protein); A0A453TBV4 (Uncharacterized protein)
Prenyltransferase activity, and Intramolecular lyase activity: A0A452Y573 (Uncharacterized protein); A0A452Z416 (Nudix hydrolase domain-containing protein); A0A452ZQP8 (Uncharacterized protein); A0A453A0W8 (Uncharacterized protein); A0A453AAD4 (Uncharacterized protein); A0A453AAF8 (Terpene_synth domain-containing protein); A0A453B146 (Amino_oxidase domain-containing protein); A0A453B7V4 (Uncharacterized protein); A0A453BC63 (Nudix hydrolase domain-containing protein); A0A453D607 (Uncharacterized protein); A0A453DBJ4 (Uncharacterized protein); A0A453EP01 (FAD_binding_3 domain-containing protein); A0A453F9Y7 (Uncharacterized protein); A0A453FAR2 (Uncharacterized protein); A0A453FYL5 (Alkyl transferase); A0A453IQ28 (Dirigent protein); A0A453IRA8 (Uncharacterized protein); A0A453J903 (Alkyl transferase); A0A453JBJ1 (Alkyl transferase); A0A453JJ27 (Uncharacterized protein); A0A453JRQ8 (Uncharacterized protein); A0A453LT07 (Uncharacterized protein); A0A453M389 (Diphosphomevalonate decarboxylase); A0A453M5C4 (Uncharacterized protein); A0A453MGE5 (Amino_oxidase domain-containing protein); A0A453MYQ5 (Uncharacterized protein); A0A453N0J2 (Uncharacterized protein); A0A453N6R7 (Uncharacterized protein); A0A453N729 (Uncharacterized protein); A0A453NLE8 (Uncharacterized protein); A0A453P927 (Uncharacterized protein); A0A453Q761 (4-hydroxybenzoate polyprenyltransferase, mitochondrial); A0A453QAH1 (Uncharacterized protein); A0A453QTZ7 (Uncharacterized protein); A0A453QUU4 (Alkyl transferase); A0A453RF35 (PDZ domain-containing protein); A0A453SI82 (MDD_C domain-containing protein); A0A453SWU3 (Uncharacterized protein); A0A453T5M4 (Uncharacterized protein); A0A453T7Q6 (Uncharacterized protein); A0A453TBK3 (Terpene_synth_C domain-containing protein)
Prenyltransferase activity, and Synthesis of Dolichyl-phosphate: A0A452Z416 (Nudix hydrolase domain-containing protein); A0A452ZQP8 (Uncharacterized protein); A0A453A0W8 (Uncharacterized protein); A0A453AAD4 (Uncharacterized protein); A0A453AAF8 (Terpene_synth domain-containing protein); A0A453B146 (Amino_oxidase domain-containing protein); A0A453B7V4 (Uncharacterized protein); A0A453BC63 (Nudix hydrolase domain-containing protein); A0A453D607 (Uncharacterized protein); A0A453DBJ4 (Uncharacterized protein); A0A453EP01 (FAD_binding_3 domain-containing protein); A0A453F9Y7 (Uncharacterized protein); A0A453FYL5 (Alkyl transferase); A0A453IRA8 (Uncharacterized protein); A0A453J903 (Alkyl transferase); A0A453JBJ1 (Alkyl transferase); A0A453JJ27 (Uncharacterized protein); A0A453JRQ8 (Uncharacterized protein); A0A453M389 (Diphosphomevalonate decarboxylase); A0A453M5C4 (Uncharacterized protein); A0A453MGE5 (Amino_oxidase domain-containing protein); A0A453MYQ5 (Uncharacterized protein); A0A453N0J2 (Uncharacterized protein); A0A453N6R7 (Uncharacterized protein); A0A453N729 (Uncharacterized protein); A0A453NLE8 (Uncharacterized protein); A0A453P927 (Uncharacterized protein); A0A453Q761 (4-hydroxybenzoate polyprenyltransferase, mitochondrial); A0A453QAH1 (Uncharacterized protein); A0A453QTZ7 (Uncharacterized protein); A0A453QUU4 (Alkyl transferase); A0A453RF35 (PDZ domain-containing protein); A0A453SI82 (MDD_C domain-containing protein); A0A453SWU3 (Uncharacterized protein); A0A453T5M4 (Uncharacterized protein); A0A453TBK3 (Terpene_synth_C domain-containing protein)
Prenyltransferase activity, and Synthesis of Dolichyl-phosphate: A0A452Z416 (Nudix hydrolase domain-containing protein); A0A452ZQP8 (Uncharacterized protein); A0A453A0W8 (Uncharacterized protein); A0A453AAF8 (Terpene_synth domain-containing protein); A0A453B7V4 (Uncharacterized protein); A0A453BC63 (Nudix hydrolase domain-containing protein); A0A453D607 (Uncharacterized protein); A0A453DBJ4 (Uncharacterized protein); A0A453F9Y7 (Uncharacterized protein); A0A453FYL5 (Alkyl transferase); A0A453IRA8 (Uncharacterized protein); A0A453J903 (Alkyl transferase); A0A453JBJ1 (Alkyl transferase); A0A453JJ27 (Uncharacterized protein); A0A453JRQ8 (Uncharacterized protein); A0A453M389 (Diphosphomevalonate decarboxylase); A0A453M5C4 (Uncharacterized protein); A0A453MYQ5 (Uncharacterized protein); A0A453N0J2 (Uncharacterized protein); A0A453N6R7 (Uncharacterized protein); A0A453N729 (Uncharacterized protein); A0A453NLE8 (Uncharacterized protein); A0A453P927 (Uncharacterized protein); A0A453Q761 (4-hydroxybenzoate polyprenyltransferase, mitochondrial); A0A453QAH1 (Uncharacterized protein); A0A453QTZ7 (Uncharacterized protein); A0A453QUU4 (Alkyl transferase); A0A453RF35 (PDZ domain-containing protein); A0A453SI82 (MDD_C domain-containing protein); A0A453SWU3 (Uncharacterized protein); A0A453TBK3 (Terpene_synth_C domain-containing protein)
Polyprenyl synthetase, and Synthesis of Dolichyl-phosphate: A0A452Z416 (Nudix hydrolase domain-containing protein); A0A452ZQP8 (Uncharacterized protein); A0A453A0W8 (Uncharacterized protein); A0A453AAF8 (Terpene_synth domain-containing protein); A0A453B7V4 (Uncharacterized protein); A0A453BC63 (Nudix hydrolase domain-containing protein); A0A453D607 (Uncharacterized protein); A0A453DBJ4 (Uncharacterized protein); A0A453F9Y7 (Uncharacterized protein); A0A453FYL5 (Alkyl transferase); A0A453IRA8 (Uncharacterized protein); A0A453J903 (Alkyl transferase); A0A453JBJ1 (Alkyl transferase); A0A453JJ27 (Uncharacterized protein); A0A453M389 (Diphosphomevalonate decarboxylase); A0A453M5C4 (Uncharacterized protein); A0A453MYQ5 (Uncharacterized protein); A0A453N0J2 (Uncharacterized protein); A0A453N6R7 (Uncharacterized protein); A0A453NLE8 (Uncharacterized protein); A0A453P927 (Uncharacterized protein); A0A453QAH1 (Uncharacterized protein); A0A453QUU4 (Alkyl transferase); A0A453SI82 (MDD_C domain-containing protein); A0A453SWU3 (Uncharacterized protein); A0A453TBK3 (Terpene_synth_C domain-containing protein)
Polyprenyl synthetase, and Synthesis of Dolichyl-phosphate: A0A452Z416 (Nudix hydrolase domain-containing protein); A0A452ZQP8 (Uncharacterized protein); A0A453A0W8 (Uncharacterized protein); A0A453B7V4 (Uncharacterized protein); A0A453BC63 (Nudix hydrolase domain-containing protein); A0A453D607 (Uncharacterized protein); A0A453DBJ4 (Uncharacterized protein); A0A453F9Y7 (Uncharacterized protein); A0A453FYL5 (Alkyl transferase); A0A453IRA8 (Uncharacterized protein); A0A453J903 (Alkyl transferase); A0A453JJ27 (Uncharacterized protein); A0A453M389 (Diphosphomevalonate decarboxylase); A0A453M5C4 (Uncharacterized protein); A0A453N0J2 (Uncharacterized protein); A0A453NLE8 (Uncharacterized protein); A0A453P927 (Uncharacterized protein); A0A453QUU4 (Alkyl transferase); A0A453SI82 (MDD_C domain-containing protein); A0A453SWU3 (Uncharacterized protein)
Polyprenyl synthetase, and Isopentenyl-diphosphate delta-isomerase, type 1: A0A452Z416 (Nudix hydrolase domain-containing protein); A0A452ZQP8 (Uncharacterized protein); A0A453B7V4 (Uncharacterized protein); A0A453BC63 (Nudix hydrolase domain-containing protein); A0A453D607 (Uncharacterized protein); A0A453F9Y7 (Uncharacterized protein); A0A453JJ27 (Uncharacterized protein); A0A453M389 (Diphosphomevalonate decarboxylase); A0A453M5C4 (Uncharacterized protein); A0A453N0J2 (Uncharacterized protein); A0A453P927 (Uncharacterized protein); A0A453SI82 (MDD_C domain-containing protein); A0A453SWU3 (Uncharacterized protein)
Mixed, incl. Farnesyl pyrophosphate synthase-like, and Diphosphomevalonate decarboxylase: A0A452ZQP8 (Uncharacterized protein); A0A453BC63 (Nudix hydrolase domain-containing protein); A0A453F9Y7 (Uncharacterized protein); A0A453M389 (Diphosphomevalonate decarboxylase); A0A453M5C4 (Uncharacterized protein); A0A453SWU3 (Uncharacterized protein)
Decaprenyl diphosphate synthase-like superfamily: A0A453DBJ4 (Uncharacterized protein); A0A453FYL5 (Alkyl transferase); A0A453IRA8 (Uncharacterized protein); A0A453NLE8 (Uncharacterized protein); A0A453QUU4 (Alkyl transferase)
Mixed, incl. Ent-copalyl diphosphate synthase activity, and Geranylgeranyl diphosphate metabolic process: A0A453AAF8 (Terpene_synth domain-containing protein); A0A453JBJ1 (Alkyl transferase); A0A453MYQ5 (Uncharacterized protein); A0A453N6R7 (Uncharacterized protein); A0A453QAH1 (Uncharacterized protein); A0A453TBK3 (Terpene_synth_C domain-containing protein)
Cytosolic small ribosomal subunit, and Ribosomal protein S14, bacterial/plastid: A0A452XDM4 (Uncharacterized protein); A0A452YMF8 (Uncharacterized protein); A0A452YYC6 (Uncharacterized protein); A0A452ZIF6 (Uncharacterized protein); A0A453AQW8 (Uncharacterized protein); A0A453B215 (40S ribosomal protein S6); A0A453BTJ8 (Uncharacterized protein); A0A453BYI8 (DUF1618 domain-containing protein); A0A453BZH3 (S10_plectin domain-containing protein); A0A453F7R0 (Uncharacterized protein); A0A453FHH3 (40S ribosomal protein S24); A0A453FS85 (40S ribosomal protein S25); A0A453FTS0 (S5 DRBM domain-containing protein); A0A453FU15 (40S ribosomal protein S26); A0A453GWU8 (Uncharacterized protein); A0A453KC93 (Uncharacterized protein); A0A453KL03 (Uncharacterized protein); A0A453LQ35 (Uncharacterized protein); A0A453M1T8 (Uncharacterized protein); A0A453NF16 (Uncharacterized protein); A0A453PYS2 (Uncharacterized protein); A0A453PZ11 (Uncharacterized protein); A0A453Q5M6 (BAG domain-containing protein); A0A453QTP7 (Uncharacterized protein); A0A453QV46 (40S ribosomal protein S30); A0A453RFG6 (Uncharacterized protein)
Mixed, incl. Prenyltransferase, and Metabolism of vitamin K: A0A453JRQ8 (Uncharacterized protein); A0A453N729 (Uncharacterized protein); A0A453Q761 (4-hydroxybenzoate polyprenyltransferase, mitochondrial); A0A453QTZ7 (Uncharacterized protein); A0A453RF35 (PDZ domain-containing protein)
Cytosolic small ribosomal subunit, and Ribosomal protein S6e: A0A452ZIF6 (Uncharacterized protein); A0A453AQW8 (Uncharacterized protein); A0A453B215 (40S ribosomal protein S6); A0A453BTJ8 (Uncharacterized protein); A0A453BYI8 (DUF1618 domain-containing protein); A0A453BZH3 (S10_plectin domain-containing protein); A0A453F7R0 (Uncharacterized protein); A0A453FHH3 (40S ribosomal protein S24); A0A453FTS0 (S5 DRBM domain-containing protein); A0A453FU15 (40S ribosomal protein S26); A0A453GWU8 (Uncharacterized protein); A0A453KC93 (Uncharacterized protein); A0A453KL03 (Uncharacterized protein); A0A453M1T8 (Uncharacterized protein); A0A453NF16 (Uncharacterized protein); A0A453PYS2 (Uncharacterized protein); A0A453PZ11 (Uncharacterized protein); A0A453Q5M6 (BAG domain-containing protein); A0A453QTP7 (Uncharacterized protein); A0A453QV46 (40S ribosomal protein S30); A0A453RFG6 (Uncharacterized protein)
Terpene cyclase-like 1, C-terminal domain, and Synthesis of IP2, IP, and Ins in the cytosol: A0A453A7E3 (Terpene_synth_C domain-containing protein); A0A453A7E5 (Uncharacterized protein); A0A453A7F5 (Uncharacterized protein); A0A453A9E1 (Terpene_synth_C domain-containing protein); A0A453A9E6 (Terpene_synth_C domain-containing protein); A0A453A9L2 (Terpene_synth domain-containing protein); A0A453ADJ3 (Uncharacterized protein); A0A453AW31 (Terpene_synth_C domain-containing protein); A0A453D1J2 (Uncharacterized protein); A0A453DR07 (Terpene_synth_C domain-containing protein); A0A453J090 (Terpene_synth domain-containing protein); A0A453JH55 (Uncharacterized protein); A0A453MME9 (Uncharacterized protein); A0A453MVL0 (Uncharacterized protein); A0A453MW18 (Uncharacterized protein); A0A453N0E0 (Uncharacterized protein); A0A453N0T9 (Uncharacterized protein); A0A453SZR3 (Uncharacterized protein); A0A453T2C2 (Uncharacterized protein); A0A453T3L8 (Uncharacterized protein); A0A453TC39 (Uncharacterized protein)
Terpene cyclase-like 1, C-terminal domain, and Synthesis of IP2, IP, and Ins in the cytosol: A0A453A7E3 (Terpene_synth_C domain-containing protein); A0A453A7E5 (Uncharacterized protein); A0A453A9E1 (Terpene_synth_C domain-containing protein); A0A453A9E6 (Terpene_synth_C domain-containing protein); A0A453A9L2 (Terpene_synth domain-containing protein); A0A453ADJ3 (Uncharacterized protein); A0A453AW31 (Terpene_synth_C domain-containing protein); A0A453MVL0 (Uncharacterized protein); A0A453MW18 (Uncharacterized protein); A0A453N0E0 (Uncharacterized protein); A0A453SZR3 (Uncharacterized protein); A0A453T2C2 (Uncharacterized protein); A0A453T3L8 (Uncharacterized protein); A0A453TC39 (Uncharacterized protein)
Terpene cyclase-like 1, C-terminal domain, and Synthesis of IP2, IP, and Ins in the cytosol: A0A453A9E1 (Terpene_synth_C domain-containing protein); A0A453A9E6 (Terpene_synth_C domain-containing protein); A0A453A9L2 (Terpene_synth domain-containing protein); A0A453AW31 (Terpene_synth_C domain-containing protein); A0A453MVL0 (Uncharacterized protein); A0A453MW18 (Uncharacterized protein); A0A453T2C2 (Uncharacterized protein)
Terpene cyclase-like 1, C-terminal domain, and Monoterpenoid biosynthesis: A0A453A7F5 (Uncharacterized protein); A0A453D1J2 (Uncharacterized protein); A0A453DR07 (Terpene_synth_C domain-containing protein); A0A453J090 (Terpene_synth domain-containing protein); A0A453JH55 (Uncharacterized protein); A0A453MME9 (Uncharacterized protein); A0A453N0T9 (Uncharacterized protein)
Cytosolic small ribosomal subunit, and Ribosomal protein S6e: A0A452ZIF6 (Uncharacterized protein); A0A453AQW8 (Uncharacterized protein); A0A453B215 (40S ribosomal protein S6); A0A453BTJ8 (Uncharacterized protein); A0A453BYI8 (DUF1618 domain-containing protein); A0A453BZH3 (S10_plectin domain-containing protein); A0A453F7R0 (Uncharacterized protein); A0A453FHH3 (40S ribosomal protein S24); A0A453FU15 (40S ribosomal protein S26); A0A453GWU8 (Uncharacterized protein); A0A453KC93 (Uncharacterized protein); A0A453KL03 (Uncharacterized protein); A0A453PYS2 (Uncharacterized protein); A0A453PZ11 (Uncharacterized protein); A0A453QV46 (40S ribosomal protein S30); A0A453RFG6 (Uncharacterized protein)
ABC1 atypical kinase-like domain, and Ubiquinol biosynthesis: A0A452Y8V6 (Protein kinase domain-containing protein); A0A452YLU0 (Uncharacterized protein); A0A452ZQ11 (Uncharacterized protein); MENG (2-phytyl-1,4-beta-naphthoquinone methyltransferase, chloroplastic); COQ5 (2-methoxy-6-polyprenyl-1,4-benzoquinol methylase, mitochondrial); A0A453DEE6 (Ubiquinone biosynthesis protein COQ4 homolog, mitochondrial); A0A453EEG3 (ABC1 domain-containing protein); A0A453G377 (Protein kinase domain-containing protein); A0A453G473 (FAD_binding_3 domain-containing protein); A0A453GZ36 (SAM_MPBQ_MSBQ_MT domain-containing protein); A0A453H516 (ABC1 domain-containing protein); A0A453HL84 (Protein kinase domain-containing protein); A0A453KIF6 (ABC1 domain-containing protein); A0A453MDC4 (Uncharacterized protein); COQ6 (Ubiquinone biosynthesis monooxygenase COQ6, mitochondrial); A0A453MEY6 (FAD_binding_3 domain-containing protein); A0A453N9K7 (ABC1 domain-containing protein); A0A453NW71 (ABC1 domain-containing protein); A0A453P607 (SAM_MPBQ_MSBQ_MT domain-containing protein); A0A453PCS7 (Methyltransf_11 domain-containing protein); A0A453PJ90 (Methyltransf_11 domain-containing protein); A0A453PZG0 (Protein kinase domain-containing protein); COQ3 (Ubiquinone biosynthesis O-methyltransferase, mitochondrial); A0A453R3Q5 (Pyr_redox_2 domain-containing protein); A0A453RH62 (Ubiquinone biosynthesis protein); A0A453RMS7 (ABC1 domain-containing protein); A0A453T2S8 (Uncharacterized protein)
